4-aminobutanoate degradation in Esox lucius

Class: Amino-acid degradation. Proteins placed by automatic annotation (unreviewed entries).

Member: succinate-semialdehyde dehydrogenase (NAD(+)) (EC 1.2.1.24); succinate-semialdehyde dehydrogenase [NAD(P)(+)] (EC 1.2.1.16). Genes: ALDH5A1 (A0A3P8ZTE6)
  succinate semialdehyde + NAD(+) + H2O = succinate + NADH + 2 H(+) [RHEA:13217]
